# Citrate cycle (TCA cycle) - Shewanella zhangzhouensis
KEGG pathway szh00020
Organism: Shewanella zhangzhouensis (Prokaryotes > Bacteria > other Gammaproteobacteria > Shewanella)
Genes are placed on KEGG's reference pathway by orthology. The organism may not use every step.
Class: Metabolism > Carbohydrate metabolism

[Citrate cycle (TCA cycle, Krebs cycle) (module M00009, complete in this genome)]
1. Acetyl-CoA + Oxaloacetate <=> Citrate. Citrate + CoA <=> Acetyl-CoA + H2O + Oxaloacetate (R00351, EC 2.3.3.1, 2.3.3.5). Catalysed by citrate synthase: K0H63_07625; 2-methylcitrate synthase: prpC (K0H63_18065).
2. Citrate <=> Isocitrate. Citrate <=> cis-Aconitate + H2O (R01325, EC 4.2.1.3). Catalysed by aconitate hydratase 2 / 2-methylisocitrate dehydratase: acnB (K0H63_02045). Then: Isocitrate <=> cis-Aconitate + H2O (R01900, EC 4.2.1.3). Catalysed by aconitate hydratase 2 / 2-methylisocitrate dehydratase: acnB. Alternatively: Citrate <=> Isocitrate (R01324, EC 4.2.1.3). Catalysed by aconitate hydratase 2 / 2-methylisocitrate dehydratase: acnB.
3. Isocitrate => 2-Oxoglutarate. Isocitrate + NADP+ <=> Oxalosuccinate + NADPH + H+ (R01899, EC 1.1.1.42). Catalysed by isocitrate dehydrogenase: K0H63_11525. Then: Oxalosuccinate <=> 2-Oxoglutarate + CO2 (R00268, EC 1.1.1.42). Catalysed by isocitrate dehydrogenase: K0H63_11525. Alternatively: Isocitrate + NADP+ <=> 2-Oxoglutarate + CO2 + NADPH + H+ (R00267, EC 1.1.1.42). Catalysed by isocitrate dehydrogenase: K0H63_11525. Alternatively: Isocitrate + NAD+ <=> 2-Oxoglutarate + CO2 + NADH + H+ (R00709, EC 1.1.1.41). Catalysed by isocitrate dehydrogenase (NAD+): K0H63_13495.
4. 2-Oxoglutarate + Enzyme N6-(lipoyl)lysine => [Dihydrolipoyllysine-residue succinyltransferase] S-succinyldihydrolipoyllysine. 2-Oxoglutarate + Thiamin diphosphate <=> 3-Carboxy-1-hydroxypropyl-ThPP + CO2 (R00621, EC 1.2.4.2). Catalysed by 2-oxoglutarate dehydrogenase E1 component: sucA (K0H63_07650). Then: 3-Carboxy-1-hydroxypropyl-ThPP + Enzyme N6-(lipoyl)lysine <=> [Dihydrolipoyllysine-residue succinyltransferase] S-succinyldihydrolipoyllysine + Thiamin diphosphate (R03316, EC 1.2.4.2). Catalysed by 2-oxoglutarate dehydrogenase E1 component: sucA. Alternatively: 2-Oxoglutarate + Enzyme N6-(lipoyl)lysine <=> [Dihydrolipoyllysine-residue succinyltransferase] S-succinyldihydrolipoyllysine + CO2 (R01700, EC 1.2.4.2). Catalysed by 2-oxoglutarate dehydrogenase E1 component: sucA.
5. [Dihydrolipoyllysine-residue succinyltransferase] S-succinyldihydrolipoyllysine <=> Succinyl-CoA + Enzyme N6-(dihydrolipoyl)lysine. Succinyl-CoA + Enzyme N6-(dihydrolipoyl)lysine <=> CoA + [Dihydrolipoyllysine-residue succinyltransferase] S-succinyldihydrolipoyllysine (R02570, EC 2.3.1.61). Catalysed by 2-oxoglutarate dehydrogenase E2 component (dihydrolipoamide succinyltransferase): odhB (K0H63_07655).
6. Enzyme N6-(dihydrolipoyl)lysine <=> Enzyme N6-(lipoyl)lysine. Enzyme N6-(dihydrolipoyl)lysine + NAD+ <=> Enzyme N6-(lipoyl)lysine + NADH + H+ (R07618, EC 1.8.1.4). Catalysed by dihydrolipoyl dehydrogenase: lpdA (K0H63_02020).
7. Succinyl-CoA <=> Succinate. ATP + Succinate + CoA <=> ADP + Orthophosphate + Succinyl-CoA (R00405, EC 6.2.1.5). Catalysed by succinyl-CoA synthetase alpha subunit: sucD (K0H63_07665); succinyl-CoA synthetase beta subunit: sucC (K0H63_07660).
8. Succinate <=> Fumarate. Quinone + Succinate <=> Hydroquinone + Fumarate (R02164, EC 1.3.5.1). Catalysed by succinate dehydrogenase flavoprotein subunit: K0H63_17600; succinate dehydrogenase flavoprotein subunit: sdhA (K0H63_07640); succinate dehydrogenase iron-sulfur subunit: K0H63_07645; succinate dehydrogenase cytochrome b subunit: sdhC (K0H63_07630); succinate dehydrogenase membrane anchor subunit: sdhD (K0H63_07635); succinate dehydrogenase iron-sulfur subunit: K0H63_17595; succinate dehydrogenase subunit C: K0H63_17605, K0H63_17610.
9. Fumarate <=> (S)-Malate. (S)-Malate <=> Fumarate + H2O (R01082, EC 4.2.1.2). Catalysed by fumarate hydratase, class I: K0H63_09095; fumarate hydratase, class II: K0H63_04505.
10. (S)-Malate <=> Oxaloacetate. (S)-Malate + NAD+ <=> Oxaloacetate + NADH + H+ (R00342, EC 1.1.1.37). Catalysed by malate dehydrogenase: mdh (K0H63_03740).

[Pyruvate oxidation, pyruvate => acetyl-CoA (module M00307, complete in this genome)]
1. Pyruvate + Thiamin diphosphate => 2-(alpha-Hydroxyethyl)thiamine diphosphate. Pyruvate + Thiamin diphosphate <=> 2-(alpha-Hydroxyethyl)thiamine diphosphate + CO2 (R00014, EC 1.2.4.1). Catalysed by pyruvate dehydrogenase E1 component: aceE (K0H63_02010).
2. 2-(alpha-Hydroxyethyl)thiamine diphosphate + Enzyme N6-(lipoyl)lysine <=> [Dihydrolipoyllysine-residue acetyltransferase] S-acetyldihydrolipoyllysine + Thiamin diphosphate (R03270, EC 1.2.4.1). Catalysed by pyruvate dehydrogenase E1 component: aceE.
3. [Dihydrolipoyllysine-residue acetyltransferase] S-acetyldihydrolipoyllysine <=> Acetyl-CoA + Enzyme N6-(dihydrolipoyl)lysine. Acetyl-CoA + Enzyme N6-(dihydrolipoyl)lysine <=> CoA + [Dihydrolipoyllysine-residue acetyltransferase] S-acetyldihydrolipoyllysine (R02569, EC 2.3.1.12). Catalysed by pyruvate dehydrogenase E2 component (dihydrolipoyllysine-residue acetyltransferase): aceF (K0H63_02015).
* Alternative to steps 1-3: Pyruvate => Acetyl-CoA. Pyruvate + CoA + NAD+ <=> Acetyl-CoA + CO2 + NADH + H+ (R00209, EC 1.2.1.104). Catalysed by pyruvate dehydrogenase E1 component: aceE; dihydrolipoyl dehydrogenase: lpdA; pyruvate dehydrogenase E2 component (dihydrolipoyllysine-residue acetyltransferase): aceF.
4. Enzyme N6-(dihydrolipoyl)lysine <=> Enzyme N6-(lipoyl)lysine. Reaction R07618 (lpdA), as in step 6 of module M00009.

[Further reactions]
* Oxaloacetate => Phosphoenolpyruvate. ATP + Oxaloacetate <=> ADP + Phosphoenolpyruvate + CO2 (R00341, EC 4.1.1.49). Catalysed by phosphoenolpyruvate carboxykinase (ATP): K0H63_00800.
* Fumarate <=> Succinate. Succinate + 2 Ferricytochrome c <=> Fumarate + 2 Ferrocytochrome c (R13137, EC 1.3.2.4). Catalysed by fumarate reductase (cytochrome): fccA (K0H63_03445).

[Modules complete in this genome]
* Citrate cycle, first carbon oxidation, oxaloacetate => 2-oxoglutarate (M00010)
* Citrate cycle, second carbon oxidation, 2-oxoglutarate => oxaloacetate (M00011)
* Gluconeogenesis, oxaloacetate => fructose-6P (M00003)
* Citrate cycle (TCA cycle, Krebs cycle) (M00009)
* Pyruvate oxidation, pyruvate => acetyl-CoA (M00307)
* Methylcitrate cycle (M00982)
